Organism: Canis lupus familiaris

Receptors in cell-cell communication lists:
HSPA5: listed by ConnectomeDB2025; inferred from the human pair; PMID 12194978, 32541810
LRP1: listed by ConnectomeDB2025; inferred from the human pair; PMID 10652313, 12194978, 1702392

Ligand: A2M